Pathway: Biotin metabolism - Xylanimonas allomyrinae
KEGG pathway xyl00780
Organism: Xylanimonas allomyrinae (Prokaryotes > Bacteria > Actinomycetota > Xylanimonas)
The steps and any description are KEGG's general ones. This genome's genes are matched to them by orthology.
Only part of this genome's gene assignments is listed here.
Class: Metabolism > Metabolism of cofactors and vitamins

[Reactions]
- Malonyl-[acp] methyl ester => 3-Ketoglutaryl-[acp] methyl ester. Malonyl-[acp] methyl ester + Malonyl-[acyl-carrier protein] <=> 3-Ketoglutaryl-[acp] methyl ester + CO2 + Acyl-carrier protein (R10115, EC 2.3.1.179). Catalysed by 3-oxoacyl-[acyl-carrier-protein] synthase II: ET495_06720.
- 3-Ketoglutaryl-[acp] methyl ester => 3-Hydroxyglutaryl-[acp] methyl ester. 3-Ketoglutaryl-[acp] methyl ester + NADPH + H+ <=> 3-Hydroxyglutaryl-[acp] methyl ester + NADP+ (R10116, EC 1.1.1.100). Catalysed by 3-oxoacyl-[acyl-carrier protein] reductase: ET495_04205, ET495_06510, ET495_11575.
- Glutaryl-[acp] methyl ester => 3-Ketopimeloyl-[acp] methyl ester. Glutaryl-[acp] methyl ester + Malonyl-[acyl-carrier protein] <=> 3-Ketopimeloyl-[acp] methyl ester + CO2 + Acyl-carrier protein (R10119, EC 2.3.1.179). Catalysed by 3-oxoacyl-[acyl-carrier-protein] synthase II: ET495_06720.
- 3-Ketopimeloyl-[acp] methyl ester => 3-Hydroxypimeloyl-[acp] methyl ester. 3-Ketopimeloyl-[acp] methyl ester + NADPH + H+ <=> 3-Hydroxypimeloyl-[acp] methyl ester + NADP+ (R10120, EC 1.1.1.100). Catalysed by 3-oxoacyl-[acyl-carrier protein] reductase: ET495_04205, ET495_06510, ET495_11575.
